Organism: Serilophus lunatus. Proteins placed by automatic annotation (unreviewed entries).

Sub-pathway: glutaryl-CoA from L-lysine
Step 1 of 6: saccharopine dehydrogenase (NADP(+), L-lysine-forming) (EC 1.5.1.8); saccharopine dehydrogenase (NAD(+), L-glutamate-forming) (EC 1.5.1.9). Genes: Aass (SERLUN_R03576, A0A7L1D7F2)
  L-saccharopine + NADP(+) + H2O = L-lysine + 2-oxoglutarate + NADPH + H(+) [RHEA:19373]
  L-saccharopine + NAD(+) + H2O = (S)-2-amino-6-oxohexanoate + L-glutamate + NADH + H(+) [RHEA:24520]

Not placed at a step:
Other members. Genes: Dlst (SERLUN_R00525, A0A7L1CKQ4)

Pathway: L-lysine degradation via saccharopine pathway (amino-acid degradation) in Serilophus lunatus.
